Organism: Marchantia polymorpha
Source: MapMan bin assignment (PLAZA 5.0)

Subgroup 1 (2):
Mapoly0065s0096, Mapoly0159s0011

MapMan bin: Protein homeostasis > ubiquitin-proteasome system > ubiquitin-fold protein conjugation > HUB conjugation
Identifier: 19.2.2.4
Parent bin: Protein homeostasis > ubiquitin-proteasome system > ubiquitin-fold protein conjugation
Child terms with annotated genes: Protein homeostasis > ubiquitin-proteasome system > ubiquitin-fold protein conjugation > HUB conjugation > ubiquitin-fold protein (HUB) (2)
